Organism: Azoarcus olearius. Proteins placed by automatic annotation (unreviewed entries).

Sub-pathway: glutaryl-CoA from L-lysine
Step 6 of 6: dihydrolipoyllysine-residue succinyltransferase (EC 2.3.1.61). Genes: odhB (azo1556, A1K5R8)
  N(6)-[(R)-dihydrolipoyl]-L-lysyl-[protein] + succinyl-CoA = N(6)-[(R)-S(8)-succinyldihydrolipoyl]-L-lysyl-[protein] + CoA [RHEA:15213]

Pathway: L-lysine degradation via saccharopine pathway (amino-acid degradation) in Azoarcus olearius.
